Human T-cell leukemia virus 1 infection - Tachyglossus aculeatus (Australian echidna)
KEGG pathway tacu05166
Organism: Tachyglossus aculeatus (Australian echidna) (Eukaryotes > Animals > Mammals > Monotremata)
Derived from the reference map by orthology, which does not show that the pathway is active here.
Only part of this genome's gene assignments is listed here.
Class: Human Diseases > Infectious disease: viral

Interactions and regulation (reference wiring, genes placed by orthology):
  Key: -> activation, -| inhibition, => induced expression, =| repressed expression, --- binding, -+- dissociation, ..> indirect effect, -/- lost interaction, ... state change.
  MYC => CCND2
  ITGAL/ITGB2 --- ICAM1
  ICAM1 -> HRAS/KRAS/NRAS
  HRAS/KRAS/NRAS -> MAP2K1/MAP2K2
  MAP2K1/MAP2K2 -> MAPK3
  ICAM1 --- ITGAL/ITGB2
  CALR/119940309 [CALR] -> Calcium cation (indirect effect)
  Calcium cation -> PPP3CB group (PPP3CB, PPP3CC, PPP3CA, PPP3R1)
  PPP3CB group -> NFATC1 group (NFATC1, NFATC2, NFATC3, NFATC4) (dephosphorylation)
  NFATC1 group => 119947609 [IL2]
  CANX -> Calcium cation (indirect effect)
  IL2RB/IL2RG -> JAK1/JAK3
  JAK1/JAK3 -> STAT5B (phosphorylation)
  STAT5B => 119947609 [IL2]
  FDPS -> HRAS/KRAS/NRAS (indirect effect)
  119948082 [CDKN2B] -| CCND1/CCND2/CCND3
  CCND1/CCND2/CCND3 phosphorylates RB1
  RB1 -+- E2F1/E2F2/E2F3
  MAD1L1 -> the complex of MAD2L1 + BUB3
  MAD2L1 -| CDC20
  ANAPC1 group (ANAPC1, ANAPC2, CDC27, ANAPC4, ANAPC5, CDC16, ANAPC7, CDC23, ANAPC10, ANAPC11, CDC26, ANAPC13, ANAPC15, ANAPC16) -| PTTG1; CCNB2 (ubiquitination)
  PTTG1 -| ESPL1
  ATM/ATR -> CHEK1/CHEK2 (phosphorylation)
  CHEK1/CHEK2 -> TP53 (phosphorylation)
  TP53 => CDKN1A
  CDKN1A -| the complex of CCNA1 group (CCNA1, CCNA2, CCNE2, CCNE1) + CDK2
  the complex of CCNA1 group + CDK2 phosphorylates RB1
  119948077 [CDKN2A] -| CCND1/CCND2/CCND3
  TNF -> TNFRSF1A
  TNFRSF1A -> MAP3K1; MAP3K3/119936225 [MAP3K3] (indirect effect)
  MAP3K3/119936225 [MAP3K3] -> the complex of IKBKB + IKBKG + CHUK (phosphorylation)
  the complex of IKBKB + IKBKG + CHUK phosphorylates NFKBIA
  NFKBIA -+- NFKB1/RELA/119941757 [RELA]
  NFKB1/RELA/119941757 [RELA] => 119947609 [IL2]; IL2RA; IL15; IL15RA; IL6; LTA; BCL2L1; XIAP
  MAP3K1 -> MAP2K4 (phosphorylation)
  MAP2K4 -> MAPK8/MAPK10/MAPK9 (phosphorylation)
  MAPK8/MAPK10/MAPK9 -> JUN (phosphorylation)
  JUN => MMP7/119949852 [MMP7]
  IL1R1/IL1R2 -> MAP3K3/119936225 [MAP3K3] (indirect effect)
  119921075 [TRAV] -> MAP3K3/119936225 [MAP3K3] (indirect effect)
  PIK3R1 group (PIK3R1, PIK3R2, PIK3CB, PIK3CD, PIK3CA, 119939968 [PIK3R1_2_3]) -> Phosphatidylinositol-3,4,5-trisphosphate
  Phosphatidylinositol-3,4,5-trisphosphate -> AKT1/AKT3/AKT2
  AKT1/AKT3/AKT2 -> JUN; the complex of IKBKB + IKBKG + CHUK (indirect effect)
  DLG1 -> PTEN
  PTEN -| Phosphatidylinositol-3,4,5-trisphosphate
  CD3D/CD3E/CD3G -> MAP3K3/119936225 [MAP3K3] (indirect effect)
  LTBR -> MAP3K14 (indirect effect)
  MAP3K14 -> CHUK (phosphorylation)
  CHUK -> NFKB2
  NFKB2 => 119947609 [IL2]; IL2RA; IL15; IL15RA; IL6; LTA; BCL2L1; XIAP
  CD40 -> MAP3K14 (indirect effect)
  TNFRSF13C -> MAP3K14 (indirect effect)
  IKBKG -> CHUK
  TGFB1/TGFB2/TGFB3 -> TGFBR1/TGFBR2
  TGFBR1/TGFBR2 -> SMAD2/SMAD3 (phosphorylation)
  ADCY1 group (ADCY1, ADCY2, ADCY3, ADCY4, ADCY5, ADCY6, ADCY7, ADCY8, ADCY9) -> 3',5'-Cyclic AMP
  3',5'-Cyclic AMP -> PRKACB/PRKACA
  PRKACB/PRKACA -> CREB1 group (CREB1, CREB3, CREB3L2, CREB3L1, CREB3L4, CREB3L3, ATF2, ATF4, CREB5, ATF6B) (phosphorylation)
  CREB1 group => CCND1
  NFYB => 119922250 [MHC2]/119922251 [MHC2]
  ELK4 group (ELK4, ELK1, SPI1, ETS1, ETS2) => FOS; EGR1; FOSL1; EGR2
  TCF3 => POLB; LCK; BAX; CDKN2C
  MYC => TERT

Genes:
  FDPS (119947073): farnesyl diphosphate synthase [K00787; EC 2.5.1.1, 2.5.1.10]
  PIK3CB (119925316): phosphatidylinositol-4,5-bisphosphate 3-kinase catalytic subunit alpha/beta/delta [K00922; EC 2.7.1.153]
  PIK3CD (119928657): phosphatidylinositol-4,5-bisphosphate 3-kinase catalytic subunit alpha/beta/delta [K00922; EC 2.7.1.153]
  PIK3CA (119950473): phosphatidylinositol-4,5-bisphosphate 3-kinase catalytic subunit alpha/beta/delta [K00922; EC 2.7.1.153]
  PTEN (119925457): phosphatidylinositol-3,4,5-trisphosphate 3-phosphatase and dual-specificity protein phosphatase PTEN [K01110; EC 3.1.3.16, 3.1.3.48, 3.1.3.67]
  MMP7 (119941491): matrix metalloproteinase-7 (matrilysin, uterine) [K01397; EC 3.4.24.23]
  119949852: matrix metalloproteinase-7 (matrilysin, uterine) [K01397; EC 3.4.24.23]
  BAX (119933361): apoptosis regulator BAX [K02159]
  BUB3 (119938660): cell cycle arrest protein BUB3 [K02180]
  CDK2 (119933180): cyclin-dependent kinase 2 [K02206; EC 2.7.11.22]
  CHEK1 (119935092): serine/threonine-protein kinase CHEK1 [K02216; EC 2.7.11.1]
  POLB (119928392): DNA polymerase beta [K02330; EC 2.7.7.7, 4.2.99.-]
  ESPL1 (119932926): separase [K02365; EC 3.4.22.49]
  MAD2L1 (119947674): mitotic spindle assembly checkpoint protein MAD2 [K02537]
  NFKB1 (119947659): nuclear factor NF-kappa-B p105 subunit [K02580]
  119939968: phosphoinositide-3-kinase regulatory subunit alpha/beta/delta [K02649]
  PIK3R1 (119944606): phosphoinositide-3-kinase regulatory subunit alpha/beta/delta [K02649]
  PIK3R2 (119950141): phosphoinositide-3-kinase regulatory subunit alpha/beta/delta [K02649]
  ETS1 (119934286): C-ets-1 [K02678]
  HRAS (119943939): GTPase HRas [K02833]
  TBPL2 (119937079): (RefSeq) TATA box-binding protein-like 2 [K03120]
  119940808: LOW QUALITY PROTEIN: TATA-box-binding protein-like [K03120]
  TBPL1 (119945395): (RefSeq) TATA box-binding protein-like 1 [K03120]
  TNF (119947339): tumor necrosis factor superfamily, member 2 [K03156]
  TNFRSF1A (119946494): tumor necrosis factor receptor superfamily member 1A [K03158]
  LTBR (119946496): lymphotoxin beta receptor TNFR superfamily member 3 [K03159]
  CD40 (119931742): tumor necrosis factor receptor superfamily member 5 [K03160]
  ANAPC1 (119944695): anaphase-promoting complex subunit 1 [K03348]
  ANAPC2 (119946587): anaphase-promoting complex subunit 2 [K03349]
  CDC27 (119934116): anaphase-promoting complex subunit 3 [K03350]
  ANAPC4 (119933327): anaphase-promoting complex subunit 4 [K03351]
  ANAPC5 (119942765): anaphase-promoting complex subunit 5 [K03352]
  CDC16 (119946473): anaphase-promoting complex subunit 6 [K03353]
  ANAPC7 (119942022): anaphase-promoting complex subunit 7 [K03354]
  CDC23 (119949284): anaphase-promoting complex subunit 8 [K03355]
  ANAPC10 (119935869): anaphase-promoting complex subunit 10 [K03357]
  ANAPC11 (119923546): anaphase-promoting complex subunit 11 [K03358]
  CDC26 (119927030): anaphase-promoting complex subunit 12 [K03359]
  CDC20 (119945165): cell division cycle 20, cofactor of APC complex [K03363]
  PRKACB (119927388): protein kinase A [K04345; EC 2.7.11.11]
  PRKACA (119950232): protein kinase A [K04345; EC 2.7.11.11]
  PPP3CB (119925901): serine/threonine-protein phosphatase 2B catalytic subunit [K04348; EC 3.1.3.16]
  PPP3CC (119928491): serine/threonine-protein phosphatase 2B catalytic subunit [K04348; EC 3.1.3.16]
  PPP3CA (119947579): serine/threonine-protein phosphatase 2B catalytic subunit [K04348; EC 3.1.3.16]
  MAP2K1 (119946061): mitogen-activated protein kinase kinase 1 [K04368; EC 2.7.12.2]
  MAP2K2 (119949207): mitogen-activated protein kinase kinase 2 [K04369; EC 2.7.12.2]
  MAPK3 (119942057): mitogen-activated protein kinase 1/3 [K04371; EC 2.7.11.24]
  ATF4 (119937182): cyclic AMP-dependent transcription factor ATF-4 [K04374]
  ELK1 (119929980): ETS domain-containing protein Elk-1 [K04375]
  ELK4 (119930538): ETS domain-containing protein Elk-4 [K04376]
  MYC (119940161): Myc proto-oncogene protein [K04377]
  FOS (119925518): proto-oncogene protein c-fos [K04379]
  IL1R1 (119950474): interleukin 1 receptor type I [K04386]
  IL1R2 (119921976): interleukin 1 receptor type II [K04387]
  TGFBR2 (119940832): TGF-beta receptor type-2 [K04388; EC 2.7.11.30]
  MAP3K1 (119939010): mitogen-activated protein kinase kinase kinase 1 [K04416; EC 2.7.11.25]
  MAP3K3 (119934242): mitogen-activated protein kinase kinase kinase 3 [K04421; EC 2.7.11.25]
  119936225: mitogen-activated protein kinase kinase kinase 3 [K04421; EC 2.7.11.25]
  MAP2K4 (119923470): mitogen-activated protein kinase kinase 4 [K04430; EC 2.7.12.2]
  MAPK8 (119925914): mitogen-activated protein kinase 8/9/10 (c-Jun N-terminal kinase) [K04440; EC 2.7.11.24]
  MAPK10 (119947643): mitogen-activated protein kinase 8/9/10 (c-Jun N-terminal kinase) [K04440; EC 2.7.11.24]
  MAPK9 (119949288): mitogen-activated protein kinase 8/9/10 (c-Jun N-terminal kinase) [K04440; EC 2.7.11.24]
  NFATC1 (119949374): nuclear factor of activated T-cells, cytoplasmic 1 [K04446]
  JUN (119933602): transcription factor AP-1 [K04448]
  ATF2 (119932164): cyclic AMP-dependent transcription factor ATF-2 [K04450]
  TP53 (119946776): tumor protein p53 [K04451]
  AKT1 (119920101): RAC serine/threonine-protein kinase [K04456; EC 2.7.11.1]
  AKT3 (119940742): RAC serine/threonine-protein kinase [K04456; EC 2.7.11.1]
  AKT2 (119945990): RAC serine/threonine-protein kinase [K04456; EC 2.7.11.1]
  MAP3K14 (119934318): mitogen-activated protein kinase kinase kinase 14 [K04466; EC 2.7.11.25]
  CHUK (119938078): inhibitor of nuclear factor kappa-B kinase subunit alpha [K04467; EC 2.7.11.10]
  NFKB2 (119938012): nuclear factor of kappa light polypeptide gene enhancer in B-cells 2 [K04469]
  EP300 (119937263): E1A/CREB-binding protein [K04498; EC 2.3.1.48]
  CREBBP (119942542): E1A/CREB-binding protein [K04498; EC 2.3.1.48]
  SMAD2 (119925444): mothers against decapentaplegic homolog 2 [K04500]
  SMAD4 (119925571): mothers against decapentaplegic homolog 4 [K04501]
  FOSL1 (119943898): fos-like antigen 1 [K04502]
  CCND1 (119943621): G1/S-specific cyclin-D1 [K04503]
  BCL2L1 (119931667): Bcl-2-like 1 (apoptosis regulator Bcl-X) [K04570]
  TGFBR1 (119948891): TGF-beta receptor type-1 [K04674; EC 2.7.11.30]
  119948082: cyclin-dependent kinase inhibitor 2B [K04685]
  XIAP (119929887): E3 ubiquitin-protein ligase XIAP [K04725; EC 2.3.2.27]
  ATM (119941208): serine-protein kinase ATM [K04728; EC 2.7.11.1]
  NFKBIA (119936543): NF-kappa-B inhibitor alpha [K04734]
  119941757: transcription factor p65 [K04735]
  RELA (119943910): transcription factor p65 [K04735]
  IL2RA (119920735): interleukin 2 receptor alpha [K05068]
  IL2RB (119937077): interleukin 2 receptor beta [K05069]
  IL2RG (119929845): interleukin 2 receptor gamma [K05070]
  IL15RA (119920820): interleukin 15 receptor alpha [K05074]
  TNFRSF13C (119936628): tumor necrosis factor receptor superfamily member 13C [K05151]
  IL6 (119922828): interleukin 6 [K05405]
  119947609: interleukin 2 [K05429]
  IL15 (119935814): interleukin 15 [K05433]
  LTA (119946755): lymphotoxin alpha (TNF superfamily, member 1) [K05468]
  ITGAL (119942545): integrin alpha L [K05718]
  TSPO (119936839): translocator protein [K05770]
  LCK (119938126): lymphocyte cell-specific protein tyrosine kinase [K05856; EC 2.7.10.2]
  VDAC1 (119950105): voltage-dependent anion channel protein 1 [K05862]
  SLC25A31 (119929865): solute carrier family 25 (mitochondrial adenine nucleotide translocator), member 4/5/6/31 [K05863]
  SLC25A5 (119929957): solute carrier family 25 (mitochondrial adenine nucleotide translocator), member 4/5/6/31 [K05863]
  SLC25A4 (119935731): solute carrier family 25 (mitochondrial adenine nucleotide translocator), member 4/5/6/31 [K05863]
  CREB1 (119945405): cyclic AMP-responsive element-binding protein 1 [K05870]
  KAT2A (119934702): (RefSeq) LOW QUALITY PROTEIN: histone acetyltransferase KAT2A [K06062; EC 2.3.1.48]
  KAT2B (119941021): (RefSeq) histone acetyltransferase KAT2B [K06062; EC 2.3.1.48]
  PPP3R1 (119932375): serine/threonine-protein phosphatase 2B regulatory subunit [K06268]
  TLN1 (119922913): talin [K06271]
  TLN2 (119928325): talin [K06271]
  CD3D (119935108): T-cell surface glycoprotein CD3 delta chain [K06450]
  CD3E (119934657): T-cell surface glycoprotein CD3 epsilon chain [K06451]
  CD3G (119934964): T-cell surface glycoprotein CD3 gamma chain [K06452]
  CD4 (119946630): T-cell surface glycoprotein CD4 [K06454]
  ITGB2 (119930736): integrin beta 2 [K06464]
  ICAM1 (119949687): intercellular adhesion molecule 1 [K06490]
  RB1 (119941216): retinoblastoma-associated protein [K06618]
  E2F3 (119949541): transcription factor E2F3 [K06620]
  119948077: cyclin-dependent kinase inhibitor 2A [K06621]
  CDKN2C (119940429): cyclin-dependent kinase inhibitor 2C [K06622]
  CDKN1A (119930620): cyclin-dependent kinase inhibitor 1A [K06625]
  CCNE2 (119926678): G1/S-specific cyclin-E1 [K06626]
  CCNE1 (119935135): G1/S-specific cyclin-E1 [K06626]
  CCNA1 (119941223): cyclin-A [K06627]
  CCNA2 (119947688): cyclin-A [K06627]
  PTTG1 (119919545): securin [K06635]
  ATR (119928302): serine/threonine-protein kinase ATR [K06640; EC 2.7.11.1]
  CHEK2 (119942366): serine/threonine-protein kinase CHEK2 [K06641; EC 2.7.11.1]
  MAD1L1 (119942530): mitotic spindle assembly checkpoint protein MAD1 [K06679]
  NRP1 (119936156): neuropilin 1 [K06724]
  119922250: LOW QUALITY PROTEIN: DLA class II histocompatibility antigen, DR-1 beta chain-like [K06752]
  119922251: H-2 class II histocompatibility antigen, E-S beta chain isoform X1 [K06752]
  IKBKB (119928394): inhibitor of nuclear factor kappa-B kinase subunit beta [K07209; EC 2.7.11.10]
  IKBKG (119930088): inhibitor of nuclear factor kappa-B kinase subunit gamma [K07210]
  SLC2A1 (119928573): MFS transporter, SP family, solute carrier family 2 (facilitated glucose transporter), member 1 [K07299]
  KRAS (119948840): GTPase KRas [K07827]
  NRAS (119930533): GTPase NRas [K07828]
  RAN (119942261): GTP-binding nuclear protein Ran [K07936]
  ADCY1 (119940015): adenylate cyclase 1 [K08041; EC 4.6.1.1]
  ADCY2 (119948923): adenylate cyclase 2 [K08042; EC 4.6.1.1]
  ADCY3 (119949275): adenylate cyclase 3 [K08043; EC 4.6.1.1]
  ADCY4 (119920895): adenylate cyclase 4 [K08044; EC 4.6.1.1]
  ADCY5 (119932261): adenylate cyclase 5 [K08045; EC 4.6.1.1]
  ADCY6 (119933229): adenylate cyclase 6 [K08046; EC 4.6.1.1]
  ADCY7 (119934308): adenylate cyclase 7 [K08047; EC 4.6.1.1]
  ADCY8 (119940268): adenylate cyclase 8 [K08048; EC 4.6.1.1]
  ADCY9 (119942302): adenylate cyclase 9 [K08049; EC 4.6.1.1]
  CANX (119949330): calnexin [K08054]
  B2M (119931833): beta-2-microglobulin [K08055]
  119940309: calreticulin [K08057]
  CALR (119949383): calreticulin [K08057]
  NFYB (119936771): nuclear transcription Y subunit beta [K08065]
  TRRAP (119942767): transformation/transcription domain-associated protein [K08874]
  CREB5 (119944930): cyclic AMP-responsive element-binding protein 5 [K09047]
  CREB3 (119922901): cyclic AMP-responsive element-binding protein 3 [K09048]
  CREB3L2 (119933643): cyclic AMP-responsive element-binding protein 3 [K09048]
  CREB3L1 (119943363): cyclic AMP-responsive element-binding protein 3 [K09048]
  CREB3L4 (119947006): cyclic AMP-responsive element-binding protein 3 [K09048]
  CREB3L3 (119949635): cyclic AMP-responsive element-binding protein 3 [K09048]
  ATF6B (119947052): cyclic AMP-dependent transcription factor ATF-6 beta [K09049]
  TCF3 (119949212): transcription factor E2-alpha [K09063]
  EGR1 (119949680): early growth response protein 1 [K09203]
  MSX2 (119919463): homeobox protein MSX [K09341]
  VENTX (119925219): homeobox protein MSX [K09341]
  MSX1 (119927032): homeobox protein MSX [K09341]
  E2F2 (119938753): transcription factor E2F2 [K09389]
  SPI1 (119943674): transcription factor PU.1 [K09438]
  CCND2 (119946540): G1/S-specific cyclin-D2 [K10151]
  CCND3 (119930848): G1/S-specific cyclin-D3 [K10152]
  119921075: T cell receptor alpha chain V region [K10784]
  TERT (119948800): telomerase reverse transcriptase [K11126; EC 2.7.7.49]
  JAK1 (119933728): Janus kinase 1 [K11217; EC 2.7.10.2]
  JAK3 (119950342): Janus kinase 3 [K11218; EC 2.7.10.2]
  STAT5B (119934114): signal transducer and activator of transcription 5B [K11224]
  KAT5 (119943337): histone acetyltransferase HTATIP [K11304; EC 2.3.1.48]
  DLG1 (119930807): disks large protein 1 [K12076]
  ANAPC13 (119926360): anaphase-promoting complex subunit 13 [K12456]
  EGR2 (119925279): early growth response protein 2 [K12496]
  TGFB1 (119945909): transforming growth factor beta-1 [K13375]
  TGFB2 (119940759): transforming growth factor beta-2 [K13376]
  TGFB3 (119921984): transforming growth factor beta-3 [K13377]
  XPO1 (119932014): exportin-1 [K14290]
  VDAC2 (119925910): voltage-dependent anion channel protein 2 [K15040]
  VDAC3 (119928273): voltage-dependent anion channel protein 3 [K15041]
  RANBP3 (119949897): Ran-binding protein 3 [K15304]
  VAC14 (119934345): vacuole morphology and inheritance protein 14 [K15305]
  RANBP1 (119942422): Ran-binding protein 1 [K15306]
  ZFP36 (119945970): tristetraprolin [K15308]
  CRTC1 (119950050): CREB-regulated transcription coactivator 1 [K15309]
  CRTC2 (119947005): CREB-regulated transcription coactivator 2 [K16333]
  CRTC3 (119931788): CREB-regulated transcription coactivator 3 [K16334]
  NFATC2 (119931467): nuclear factor of activated T-cells, cytoplasmic 2 [K17332]
  NFATC3 (119950048): nuclear factor of activated T-cells, cytoplasmic 3 [K17333]
  NFATC4 (119920929): nuclear factor of activated T-cells, cytoplasmic 4 [K17334]
  E2F1 (119937605): transcription factor E2F1 [K17454]
  CCNB2 (119931580): G2/mitotic-specific cyclin-B2 [K21770]
  ETS2 (119940314): C-ets-2 [K21932]
  SMAD3 (119945884): mothers against decapentaplegic homolog 3 [K23605]
  ANAPC15 (119949093): anaphase-promoting complex subunit 15 [K25228]
  ANAPC16 (119925653): anaphase-promoting complex subunit 16 [K25229]
